Pathway: interleukin-6 signaling pathway
Species: Pan paniscus
Database: Rat Genome Database Pathway Ontology annotations
Description: Interleukin-6 signaling is involved in a wide range of biological processes such as immune regulation, inflammation, hematopoiesis and oncogenesis. A signal transducer common to all family members, gp130 activates Jak-Stat and Raf/Mek/Erk signaling pathways.
Identifier: PW:0000516
Synonyms: Il-6 signaling pathway
Parent terms: is a interleukin-6 family mediated signaling pathway; is a pro-inflammatory cytokine mediated pathway
Evidence codes: ISO sequence orthology

Genes annotated directly (14):
- ADAM17 (ADAM metallopeptidase domain 17): ISO PMID:21145125
- PTPN11 (protein tyrosine phosphatase non-receptor type 11): ISO from PID; ISO PMID:22029668
- JAK2 (Janus kinase 2): ISO from PID; ISO PMID:21881215
- GRB2 (growth factor receptor bound protein 2): ISO from PID; ISO PMID:22029668
- SOS1 (SOS Ras/Rac guanine nucleotide exchange factor 1): ISO from PID; ISO PMID:22029668
- IL6R (interleukin 6 receptor): ISO from PID; ISO PMID:21881215
- STAT1 (signal transducer and activator of transcription 1): ISO from PID; ISO PMID:21881215
- IL6ST (interleukin 6 cytokine family signal transducer): ISO from PID; ISO PMID:18280048; ISO PMID:21881215
- IL6 (interleukin 6): ISO from PID; ISO PMID:12773095; ISO PMID:23825534
- STAT3 (signal transducer and activator of transcription 3): ISO from PID; ISO PMID:21881215
- ADAM10 (ADAM metallopeptidase domain 10): ISO PMID:21145125
- JAK1 (Janus kinase 1): ISO from PID; ISO PMID:21881215
- SOS2 (SOS Ras/Rho guanine nucleotide exchange factor 2): ISO PMID:22029668
- TYK2 (tyrosine kinase 2): ISO from PID; ISO PMID:21881215

Genes annotated directly: ISO from PID (34):
GAB2 CEBPB A2M IRF1 RAC1 PRKCD MAPK11 CRP CEBPD FOS PIAS1 PIAS3 TIMP1 AKT1 MAP2K4 LBP TNFSF11 PIK3R1 MITF GAB1 HSP90B1 VAV1 SOCS3 JUNB MAP2K6
MYC FGG FOXO1 PIK3CA MCL1 HCK MAPK14 LMO4 JUN
